Coenzyme A biosynthesis in Flavobacterium terrigena

Class: Cofactor biosynthesis. Proteins placed by automatic annotation (unreviewed entries).

Sub-pathway: CoA from (R)-pantothenate
Step 1 of 5: pantothenate kinase (EC 2.7.1.33). Genes: coaX (SAMN05660918_2822, A0A1H6XDG9)
  (R)-pantothenate + ATP = (R)-4'-phosphopantothenate + ADP + H(+) [RHEA:16373]
Step 3 of 5: phosphopantothenoylcysteine decarboxylase (EC 4.1.1.36); phosphopantothenate--cysteine ligase (CTP) (EC 6.3.2.5). Genes: coaBC (SAMN05660918_2030, A0A1H6V3K6)
  N-[(R)-4-phosphopantothenoyl]-L-cysteine + H(+) = (R)-4'-phosphopantetheine + CO2 [RHEA:16793]
  (R)-4'-phosphopantothenate + L-cysteine + CTP = N-[(R)-4-phosphopantothenoyl]-L-cysteine + CMP + diphosphate + H(+) [RHEA:19397]
Step 4 of 5: pantetheine-phosphate adenylyltransferase (EC 2.7.7.3). Genes: coaD (SAMN05660918_2489, A0A1H6W8Y5)
  (R)-4'-phosphopantetheine + ATP + H(+) = 3'-dephospho-CoA + diphosphate [RHEA:19801]
Step 5 of 5: dephospho-CoA kinase (EC 2.7.1.24). Genes: coaE (SAMN05660918_2039, A0A1H6V5B9)
  3'-dephospho-CoA + ATP = ADP + CoA + H(+) [RHEA:18245]
